A KEGG organism pathway
Organism: Chitinophaga filiformis (Prokaryotes > Bacteria > Bacteroidota > Chitinophaga)
Projected from a reference pathway through KEGG orthologs, so not all of it need apply to this organism.

Genes
  MYF79_00680: DUF4982 domain-containing protein [K01190; EC 3.2.1.23]
  MYF79_07775: glycoside hydrolase family 2 protein [K01190; EC 3.2.1.23]
  MYF79_13245: DUF4981 domain-containing protein [K01190; EC 3.2.1.23]
  MYF79_15050: family 20 glycosylhydrolase [K12373; EC 3.2.1.52]
  MYF79_07460: carbohydate-binding domain-containing protein [K12373; EC 3.2.1.52]
  MYF79_09020: family 20 glycosylhydrolase [K12373; EC 3.2.1.52]
  MYF79_09535: family 20 glycosylhydrolase [K12373; EC 3.2.1.52]
  MYF79_18905: alpha-L-fucosidase [K01206; EC 3.2.1.51]
  MYF79_20320: alpha-L-fucosidase [K01206; EC 3.2.1.51]
  MYF79_21885: alpha-L-fucosidase [K01206; EC 3.2.1.51]
  MYF79_24365: alpha-L-fucosidase [K01206; EC 3.2.1.51]
  MYF79_28700: alpha-L-fucosidase [K01206; EC 3.2.1.51]
  MYF79_30945: alpha-L-fucosidase [K01206; EC 3.2.1.51]
  MYF79_07440: alpha-L-fucosidase [K01206; EC 3.2.1.51]
  MYF79_07780: alpha-L-fucosidase [K01206; EC 3.2.1.51]
  MYF79_09540: alpha-L-fucosidase [K01206; EC 3.2.1.51]
  MYF79_11025: alpha-L-fucosidase [K01206; EC 3.2.1.51]
  MYF79_12450: alpha-L-fucosidase [K01206; EC 3.2.1.51]
  MYF79_12790: alpha-L-fucosidase [K01206; EC 3.2.1.51]
  MYF79_16995: glycoside hydrolase family 95 protein [K15923; EC 3.2.1.51]
  MYF79_20015: glycoside hydrolase N-terminal domain-containing protein [K15923; EC 3.2.1.51]
  MYF79_23135: glycoside hydrolase family 95 protein [K15923; EC 3.2.1.51]
  MYF79_31840: glycoside hydrolase family 95 protein [K15923; EC 3.2.1.51]
  MYF79_28725: N(4)-(beta-N-acetylglucosaminyl)-L-asparaginase [K01444; EC 3.5.1.26]
  MYF79_19925: glucan endo-1,6-beta-glucosidase [K01201; EC 3.2.1.45]
  MYF79_29360: glycosyl hydrolase [K01201; EC 3.2.1.45]
  MYF79_29365: glucosylceramidase [K01201; EC 3.2.1.45]

The pathway described above: Other glycan degradation - Chitinophaga filiformis
KEGG pathway cfil00511
Class: Metabolism > Glycan biosynthesis and metabolism
